Pyrimidine degradation in Periweissella cryptocerci 26KH-42

Genome GCF_004358325.1 (Bacilli); 3 of 7 orthologous groups present.

- PncA, Ureidoacrylate amidohydrolase (COG1335; EC 3.5.1.110): EQG49_RS03320 (WP_133362634.1, 179 aa), EQG49_RS05925 (WP_133363111.1, 183 aa), EQG49_RS10550 (WP_133363927.1, 176 aa)
  (1) (Z)-3-ureidoacrylate + H2O + H(+) = (Z)-3-aminoacrylate + NH4(+) + CO2. (2) (Z)-2-methylureidoacrylate + H2O + H(+) = (Z)-2-methylaminoacrylate + NH4(+) + CO2
- NfnB, Malonic semialdehyde reductase (COG0778; EC 1.1.1.298): EQG49_RS06675 (WP_133363244.1, 251 aa)
  3-hydroxypropanoate + NADP(+) = 3-oxopropanoate + NADPH + H(+)
- UraA, Xanthine/uracil permease (COG2233): EQG49_RS05435 (WP_133363019.1, 424 aa), EQG49_RS09755 (WP_133363802.1, 443 aa)
Not found in this genome: SsuD (COG2141), RidA (COG0251), YdfG (COG4221), RutF (COG1853)
